Malonyl-CoA biosynthesis in Lynx pardinus

Class: Lipid metabolism. Proteins placed by automatic annotation (unreviewed entries).

Sub-pathway: malonyl-CoA from acetyl-CoA
Step 1 of 1: acetyl-CoA carboxylase (EC 6.4.1.2). Genes: LYPA_23C013097 (A0A485PJY9)
  hydrogencarbonate + acetyl-CoA + ATP = malonyl-CoA + ADP + phosphate + H(+) [RHEA:11308]
